EMBL GEMs Streptomyces himastatinicus ATCC 53653: Arginine and proline metabolism
Organism: Streptomyces himastatinicus ATCC 53653
35 reactions and 42 genes.
The model file names no subsystems; reactions are grouped by the subsystem or pathway that their identifiers have in BiGG, VMH, KEGG or MetaCyc, so a group may be only a fragment of its pathway.

- N2-Acetyl-L-ornithine + H2O => Acetate + Ornithine in the cytosol. Acetylornithine deacetylase (EC 3.5.1.16), encoded by WP_009714153.1 or WP_078510556.1.
- Carbamoyl phosphate + Ornithine <=> L-Citrulline + H+ + Phosphate in the cytosol. Ornithine carbamoyltransferase (EC 2.1.3.3), encoded by WP_009714492.1.
- L-Aspartate + ATP + L-Citrulline => AMP + N(omega)-(L-Arginino)succinate + H+ + Diphosphate in the cytosol. Argininosuccinate synthase (EC 6.3.4.5), encoded by WP_039936912.1.
- N(omega)-(L-Arginino)succinate <=> L-Arginine + Fumarate in the cytosol. Argininosuccinate lyase (EC 4.3.2.1), encoded by WP_009718169.1.
- L-Arginine + H+ => Agmatine + CO2 in the cytosol. Arginine decarboxylase (EC 4.1.1.19), encoded by WP_009713992.1.
- Agmatine + H2O => Putrescine + Urea in the cytosol. Agmatinase (EC 3.5.3.11), encoded by WP_009715088.1 or WP_009718338.1.
- 2-Oxoglutarate + Putrescine => 4-Aminobutanal + L-Glutamate in the cytosol. Putrescine Transaminase (EC 2.6.1.82), encoded by WP_009713868.1 or WP_009720673.1.
- 4-Aminobutanal + H2O + Nicotinamide adenine dinucleotide => 4-Aminobutanoate + 2 H+ + Nicotinamide adenine dinucleotide - reduced in the cytosol. Aminobutyraldehyde dehydrogenase (EC 1.2.1.3), encoded by WP_009712460.1 or WP_009714706.1 or WP_009716853.1.
- 4-Aminobutanoate + 2-Oxoglutarate => L-Glutamate + Succinic semialdehyde in the cytosol. 4-aminobutyrate transaminase (EC 2.6.1.19), encoded by WP_009715620.1 or WP_009720673.1 or WP_039937423.1.
- Acetyl-CoA + L-Glutamate => N-Acetyl-L-glutamate + Coenzyme A + H+ in the cytosol. N-acetylglutamate synthase (EC 2.3.1.1), encoded by WP_009713775.1 or WP_009716897.1 or WP_009720811.1.
- N-Acetyl-L-glutamate + ATP => N-Acetyl-L-glutamyl 5-phosphate + ADP in the cytosol. Acetylglutamate kinase (EC 2.7.2.8), encoded by WP_086015856.1.
- N-Acetyl-L-glutamate 5-semialdehyde + Nicotinamide adenine dinucleotide phosphate + Phosphate <=> N-Acetyl-L-glutamyl 5-phosphate + H+ + Nicotinamide adenine dinucleotide phosphate - reduced in the cytosol. N-acetyl-g-glutamyl-phosphate reductase (EC 1.2.1.38), encoded by WP_009713776.1.
- N2-Acetyl-L-ornithine + 2-Oxoglutarate <=> N-Acetyl-L-glutamate 5-semialdehyde + L-Glutamate in the cytosol. Acetylornithine transaminase (EC 2.6.1.11), encoded by WP_009713773.1 or WP_009713868.1.
- N-Acetyl-L-glutamate 5-semialdehyde + H2O => Acetate + L-Glutamate 5-semialdehyde in the cytosol. N-acetylornithine deacetylase, encoded by WP_009714153.1 or WP_078510556.1.
- L-Glutamate 5-semialdehyde => 1-Pyrroline-5-carboxylate + H+ + H2O in the cytosol. L-glutamate 5-semialdehyde dehydratase (spontaneous), spontaneous (no gene).
- 1-Pyrroline-5-carboxylate + 2 H2O + Nicotinamide adenine dinucleotide => L-Glutamate + H+ + Nicotinamide adenine dinucleotide - reduced in the cytosol. 1-pyrroline-5-carboxylate dehydrogenase (EC 1.5.1.12), encoded by WP_009714806.1.
- ATP + L-Glutamate => ADP + L-Glutamate 5-phosphate in the cytosol. Glutamate 5-kinase (EC 2.7.2.11), encoded by WP_039941931.1.
- L-Glutamate 5-phosphate + H+ + Nicotinamide adenine dinucleotide phosphate - reduced => L-Glutamate 5-semialdehyde + Nicotinamide adenine dinucleotide phosphate + Phosphate in the cytosol. Glutamate-5-semialdehyde dehydrogenase (EC 1.2.1.41), encoded by WP_009717953.1.
- L-Glutamate 5-phosphate + H+ + Nicotinamide adenine dinucleotide - reduced => L-Glutamate 5-semialdehyde + Nicotinamide adenine dinucleotide + Phosphate in the cytosol. Glutamate 5 semialdehyde dehydrogenase (EC 1.2.1.41), encoded by WP_009717953.1.
- 1-Pyrroline-5-carboxylate + 2 H+ + Nicotinamide adenine dinucleotide phosphate - reduced => Nicotinamide adenine dinucleotide phosphate + L-Proline in the cytosol. Pyrroline-5-carboxylate reductase (EC 1.5.1.2), encoded by WP_009716047.1 or WP_009717084.1.
- Flavin adenine dinucleotide oxidized + L-Proline => 1-Pyrroline-5-carboxylate + Flavin adenine dinucleotide reduced + H+ in the cytosol. Proline dehydrogenase (EC 1.5.99.8), encoded by WP_009714807.1.
- 1-Pyrroline-5-carboxylate + 2 H+ + Nicotinamide adenine dinucleotide - reduced => Nicotinamide adenine dinucleotide + L-Proline in the cytosol. Pyrroline-5-carboxylate reductase(nadh) (EC 1.5.99.8), encoded by WP_009716047.1 or WP_009717084.1.
- H+ + Nicotinamide adenine dinucleotide - reduced + Succinic semialdehyde <=> Gamma-hydroxybutyrate + Nicotinamide adenine dinucleotide in the cytosol. Gamma-hydroxybutyrate dehydrogenase (NADH) (EC 1.1.1.61), encoded by WP_009718216.1 or WP_078510501.1.
- H2O + Nicotinamide adenine dinucleotide + Succinic semialdehyde => 2 H+ + Nicotinamide adenine dinucleotide - reduced + Succinate in the cytosol. Succinate-semialdehyde dehydrogenase (NAD) (EC 1.2.1.24), encoded by WP_009713136.1 or WP_050800191.1.
- H2O + Nicotinamide adenine dinucleotide phosphate + Succinic semialdehyde => 2 H+ + Nicotinamide adenine dinucleotide phosphate - reduced + Succinate in the cytosol. Succinate-semialdehyde dehydrogenase (NADP) (EC 1.2.1.79), encoded by WP_009717068.1 or WP_009718372.1 or WP_050800191.1.
- L-Arginine + Pyruvate <=> L-Alanine + 2-Oxoarginine in the cytosol. L Arginine pyruvate transaminase (EC 2.6.1.84), encoded by WP_050799920.1.
- H+ + 2-Oxoarginine => CO2 + 4-Guanidinobutanal in the cytosol. Oxoarginine decarboxylase (EC 4.1.1.75), encoded by WP_009714711.1.
- H2O + Nicotinamide adenine dinucleotide + 4-Guanidinobutanal => 2 H+ + Nicotinamide adenine dinucleotide - reduced + 4 Guanidinobutanoate in the cytosol. 4 Guanidinobutanoate (EC 1.2.1.54), encoded by WP_050799740.1.
- H2O + 4 Guanidinobutanoate => 4-Aminobutanoate + Urea in the cytosol. 4-Guanidinobutanoate amidinohydrolase (EC 3.5.3.7), encoded by WP_009717735.1.
- H+ + Ornithine => CO2 + Putrescine in the cytosol. Ornithine Decarboxylase (EC 4.1.1.17), encoded by WP_009713992.1.
- 2-Oxoglutarate + Ornithine => L-Glutamate + L-Glutamate 5-semialdehyde in the cytosol. Ornithine transaminase (EC 2.6.1.13), encoded by WP_009712428.1 or WP_009713868.1.
- H2O + L-Prolinylglycine => Glycine + L-Proline in the cytosol. Aminopeptidase (pro-gly), encoded by WP_009718567.1.
- 2 ATP + L-Glutamine + H2O + Bicarbonate => 2 ADP + Carbamoyl phosphate + L-Glutamate + 2 H+ + Phosphate in the cytosol. Carbamoyl-phosphate synthase (glutamine-hydrolysing) (EC 6.3.5.5), encoded by WP_009713621.1 or WP_009713622.1.
- Glutathionylspermidine + H2O => Reduced glutathione + Spermidine in the cytosol. Glutathionylspermidine amidase (EC 3.5.1.-, 3.5.1.78), encoded by WP_009717142.1.
- ATP + Reduced glutathione + Spermidine => ADP + Glutathionylspermidine + H+ + Phosphate in the cytosol. Glutathionylspermidine synthetase (EC 6.3.1.8, 6.3.1.9), encoded by WP_009717142.1.

Genes: WP_009715620.1, WP_009720673.1, WP_039937423.1, WP_009712460.1, WP_009714706.1, WP_009716853.1, WP_086015856.1, WP_009713775.1, WP_009716897.1, WP_009720811.1, WP_009714153.1, WP_078510556.1, WP_009713773.1, WP_009713868.1, WP_009715088.1, WP_009718338.1, WP_009713776.1, WP_009718567.1, WP_009713992.1, WP_009718169.1, WP_039936912.1, WP_050799920.1, WP_009713621.1, WP_009713622.1, WP_009717953.1, WP_050799740.1, WP_009718216.1, WP_078510501.1, WP_039941931.1, WP_009717142.1, WP_009717735.1, WP_009714711.1, WP_009714492.1, WP_009712428.1, WP_009714806.1, WP_009716047.1, WP_009717084.1, WP_009714807.1, WP_009713136.1, WP_050800191.1, WP_009717068.1, WP_009718372.1